RNA degradation - Slackia exigua
KEGG pathway seig03018
Organism: Slackia exigua (Prokaryotes > Bacteria > Actinomycetota > Slackia)
Projected from a reference pathway through KEGG orthologs, so not all of it need apply to this organism.
Only part of this genome's gene assignments is listed here.
Class: Genetic Information Processing > Folding, sorting and degradation

## Genes
- ppk1 (M1L65_00790): polyphosphate kinase [K00937; EC 2.7.4.1]
- pnp (M1L65_04185): polyribonucleotide nucleotidyltransferase [K00962; EC 2.7.7.8]
- eno (M1L65_07265): enolase 1/2/3 [K01689; EC 4.2.1.11]
- rho (M1L65_06780): transcription termination factor Rho [K03628]
- recQ (M1L65_06815): ATP-dependent DNA helicase RecQ [K03654; EC 5.6.2.4]
- dnaK (M1L65_00470): molecular chaperone DnaK [K04043]
- groL (M1L65_00785): chaperonin GroEL [K04077; EC 5.6.1.7]
- M1L65_06845: DEAD/DEAH box helicase [K11927; EC 5.6.2.7]
- rny (M1L65_04095): ribonucrease Y [K18682; EC 3.1.-.-]
